16bestgem Ascophyllum nodosum MALE: phospholipases
Organism: Ascophyllum nodosum
4 reactions and 20 genes.

1. 1-phosphatidyl-1D-myo-inositol-4,5-bisphosphate inositoltrisphosphohydrolase
   a 1-phosphatidyl-1D-myo-inositol 4,5-bisphosphate + H2O -> a 1,2-diacyl-sn-glycerol + D-myo-inositol (1,4,5)-trisphosphate + H+  (cytosol)
   Genes: (A_nodosum_M_contig1602_3_7) or (A_nodosum_M_contig4_172_1) or (A_nodosum_M_contig22_7_1) or (A_nodosum_M_contig1299_2_1)

2. N-acylphosphatidylethanolamine-specific phospholipase D
   a phosphatidylcholine + H2O -> a phosphatidate + choline + H+  (cytosol)
   Genes: A_nodosum_M_contig1485_15_2

3. Lecithinase A
   a phosphatidylcholine + H2O -> a 2-lysophosphatidylcholine + a fatty acid + H+  (cytosol)
   Genes: (A_nodosum_M_contig1042_22_1) or (A_nodosum_M_contig1116_10_3) or (A_nodosum_M_contig2980_5_1) or (A_nodosum_M_contig810_14_1) or (A_nodosum_M_contig50_118_1) or (A_nodosum_M_contig884_10_1) or (A_nodosum_M_contig407_13_1) or (A_nodosum_M_contig189_26_4) or (A_nodosum_M_contig1006_13_1 and A_nodosum_M_contig884_10_1 and A_nodosum_M_contig616_4_1) or (A_nodosum_M_contig1148_8_2) or (A_nodosum_M_contig52_101_1) or (A_nodosum_M_contig693_10_2) or (A_nodosum_M_contig1006_13_1 and A_nodosum_M_contig616_4_1)

4. phospholipase C
   a phosphatidylcholine + H2O -> a 1,2-diacyl-sn-glycerol + phosphocholine + H+  (cytosol)
   Genes: (A_nodosum_M_contig1602_3_7) or (A_nodosum_M_contig8159_1_1) or (A_nodosum_M_contig25_26_6)

Genes: A_nodosum_M_contig1602_3_7, A_nodosum_M_contig4_172_1, A_nodosum_M_contig22_7_1, A_nodosum_M_contig1299_2_1, A_nodosum_M_contig1485_15_2, A_nodosum_M_contig1042_22_1, A_nodosum_M_contig1116_10_3, A_nodosum_M_contig2980_5_1, A_nodosum_M_contig810_14_1, A_nodosum_M_contig50_118_1, A_nodosum_M_contig884_10_1, A_nodosum_M_contig407_13_1, A_nodosum_M_contig189_26_4, A_nodosum_M_contig1006_13_1, A_nodosum_M_contig616_4_1, A_nodosum_M_contig1148_8_2, A_nodosum_M_contig52_101_1, A_nodosum_M_contig693_10_2, A_nodosum_M_contig8159_1_1, A_nodosum_M_contig25_26_6